Organism: Chondrus crispus
Source: MapMan bin assignment (Mercator4 X4, Ensembl Plants 39)

Genes assigned to this bin (2):
- CHC_T00002957001 (hypothetical protein)
- CHC_T00003794001 (hypothetical protein)

MapMan bin: Cell cycle > mitosis and meiosis > meiotic recombination > meiotic double strand break processing > MRE11-RAD50-NBS1 (MRN) complex > MRE11 component
Identifier: 13.3.6.3.1.1
Parent bin: Cell cycle > mitosis and meiosis > meiotic recombination > meiotic double strand break processing > MRE11-RAD50-NBS1 (MRN) complex
